Murein Recycling in Paeniglutamicibacter gangotriensis Lz1y
Subsystem of EMBL GEMs Paeniglutamicibacter gangotriensis Lz1y, a genome-scale metabolic model of Paeniglutamicibacter gangotriensis Lz1y. It holds 11 reactions and 10 genes.
The model file names no subsystems; reactions are grouped by the subsystem or pathway that their identifiers have in BiGG, VMH, KEGG or MetaCyc, so a group may be only a fragment of its pathway.

1. Murein D,D-endopeptidase (murein5px4p) (periplasm)
   H2O + Two disacharide linked murein units, pentapeptide crosslinked tetrapeptide (A2pm->D-ala) (middle of chain) -> Two linked disacharide pentapeptide and tetrapeptide murein units (uncrosslinked, middle of chain)  (periplasm)
   Genes: WP_007269225.1

2. Murein D,D-endopeptidase (murein4px4px4p) (periplasm)
   H2O + Three disacharide linked murein units (tetrapeptide crosslinked tetrapeptide (A2pm->D-ala) & tetrapeptide corsslinked tetrapeptide (A2pm->D-ala)) (middle of chain) -> Three disacharide linked murein units (tetrapeptide crosslinked tetrapeptide (A2pm->D-ala), one uncrosslinked tetrapaptide) (middle of chain)  (periplasm)
   Genes: WP_007269225.1

3. Murein lytic transglycosylase (murein4px4p4p) (periplasm)
   Three disacharide linked murein units (tetrapeptide crosslinked tetrapeptide (A2pm->D-ala), one uncrosslinked tetrapaptide) (middle of chain) -> N-Acetyl-D-glucosamine(anhydrous)N-Acetylmuramyl-tetrapeptide + Two disacharide linked murein units, tetrapeptide corsslinked tetrapeptide (A2pm->D-ala) (middle of chain)  (periplasm)
   Genes: WP_083874309.1

4. N-Acetyl-D-glucosamine(anhydrous)N-Acetylmuramyl-tetrapeptide L,D-carboxypeptidase (periplasmic)
   N-Acetyl-D-glucosamine(anhydrous)N-Acetylmuramyl-tetrapeptide + H2O -> D-Alanine + N-Acetyl-D-glucosamine(anhydrous)N-Acetylmuramyl-tripeptide  (periplasm)

5. N-Acetyl-D-glucosamine(anhydrous)N-Acetylmuramyl-tripeptide amidase (periplasm)
   N-Acetyl-D-glucosamine(anhydrous)N-Acetylmuramyl-tripeptide + H2O -> L-alanine-D-glutamate-meso-2,6-diaminoheptanedioate + N-Acetyl-D-glucosamine(anhydrous)N-Acetylmuramic acid  (periplasm)

6. Tripeptide (LalaDgluMdap) transport via ABC system (periplasm)
   ATP [cytosol] + H2O [cytosol] + L-alanine-D-glutamate-meso-2,6-diaminoheptanedioate [periplasm] -> L-alanine-D-glutamate-meso-2,6-diaminoheptanedioate [cytosol] + ADP [cytosol] + H+ [cytosol] + Phosphate [cytosol]
   Genes: WP_007270407.1 and WP_007272061.1 and WP_007273038.1 and WP_007273039.1 and WP_043473681.1

7. UDP-N-acetylmuramate:L-alanyl-gamma-D-glutamyl-meso-diaminopimelate ligase
   L-alanine-D-glutamate-meso-2,6-diaminoheptanedioate + ATP + UDP-N-acetylmuramate -> ADP + H+ + Phosphate + UDP-N-acetylmuramoyl-L-alanyl-D-gamma-glutamyl-meso-2,6-diaminopimelate  (cytosol)

8. Murein D,D-endopeptidase (murein4px4p) (periplasm)
   H2O + Two disacharide linked murein units, tetrapeptide corsslinked tetrapeptide (A2pm->D-ala) (middle of chain) -> Two linked disacharide tetrapeptide murein units (uncrosslinked, middle of chain)  (periplasm)
   Genes: WP_007269225.1

9. Murein lytic transglycosylase (murein4p4p) (periplasm)
   Two linked disacharide tetrapeptide murein units (uncrosslinked, middle of chain) -> 2 N-Acetyl-D-glucosamine(anhydrous)N-Acetylmuramyl-tetrapeptide  (periplasm)
   Genes: WP_083874309.1

10. Murein L,D-endopeptidase (murein5px3p) (periplasm)
   H2O + Two disacharide linked murein units, pentapeptide corsslinked tripeptide (A2pm->A2pm) (middle of chain) -> Two linked disacharide pentapeptide and tripeptide murein units (uncrosslinked, middle of chain)  (periplasm)
   Genes: WP_007270318.1 or WP_043475909.1 or WP_083874187.1

11. Murein lytic transglycosylase (murein4p3p) (periplasm)
   Two linked disacharide tetrapeptide and tripeptide murein units (uncrosslinked, middle of chain) -> N-Acetyl-D-glucosamine(anhydrous)N-Acetylmuramyl-tripeptide + N-Acetyl-D-glucosamine(anhydrous)N-Acetylmuramyl-tetrapeptide  (periplasm)
   Genes: WP_083874309.1

Genes: WP_007270407.1, WP_007272061.1, WP_007273038.1, WP_007273039.1, WP_043473681.1, WP_007269225.1, WP_007270318.1, WP_043475909.1, WP_083874187.1, WP_083874309.1